Organism: Desulforamulus profundi. Proteins placed by automatic annotation (unreviewed entries).

Sub-pathway: protein N(6)-(lipoyl)lysine from octanoyl-[acyl-carrier-protein]
Step 2 of 2: lipoyl synthase (EC 2.8.1.8). Genes: lipA (P378_13600, A0A2C6MCR1)
  [[Fe-S] cluster scaffold protein carrying a second [4Fe-4S](2+) cluster] + N(6)-octanoyl-L-lysyl-[protein] + 2 oxidized [2Fe-2S]-[ferredoxin] + 2 S-adenosyl-L-methionine + 4 H(+) = [[Fe-S] cluster scaffold protein] + N(6)-[(R)-dihydrolipoyl]-L-lysyl-[protein] + 4 Fe(3+) + 2 hydrogen sulfide + 2 5'-deoxyadenosine + 2 L-methionine + 2 reduced [2Fe-2S]-[ferredoxin] [RHEA:16585]

Pathway: protein lipoylation via endogenous pathway (protein modification) in Desulforamulus profundi.
